Organism: Clostridium thermosuccinogenes. Proteins placed by automatic annotation (unreviewed entries).

Member: ribonucleoside-diphosphate reductase (EC 1.17.4.1). Genes: CDQ84_14545 (A0A2K2FDF6)
  a 2'-deoxyribonucleoside 5'-diphosphate + [thioredoxin]-disulfide + H2O = a ribonucleoside 5'-diphosphate + [thioredoxin]-dithiol [RHEA:23252]

Pathway: DNA replication (genetic information processing) in Clostridium thermosuccinogenes.
